Pyridoxal 5'-phosphate salvage in Lates calcarifer

Class: Cofactor metabolism. Proteins placed by automatic annotation (unreviewed entries).

Sub-pathway: pyridoxal 5'-phosphate from pyridoxal
Step 1 of 1: pyridoxal kinase (EC 2.7.1.35). Genes: PDXK (A0A4W6BM04)
  pyridoxal + ATP = pyridoxal 5'-phosphate + ADP + H(+) [RHEA:10224]
  pyridoxamine + ATP = pyridoxamine 5'-phosphate + ADP + H(+) [RHEA:25104]
  pyridoxine + ATP = pyridoxine 5'-phosphate + ADP + H(+) [RHEA:25108]
Step 1 of 1: pyridoxal kinase (EC 2.7.1.35). Genes: PDXK (A0A4W6BQX1)
  pyridoxal + ATP = pyridoxal 5'-phosphate + ADP + H(+) [RHEA:10224]
  pyridoxine + ATP = pyridoxine 5'-phosphate + ADP + H(+) [RHEA:25108]
  pyridoxamine + ATP = pyridoxamine 5'-phosphate + ADP + H(+) [RHEA:25104]

Not placed at a step:
Other members. Genes: PNPO (A0A4W6E094)
